LPS lipid A biosynthesis in Candidatus Arcanibacter lacustris

Class: Bacterial outer membrane biogenesis. Proteins placed by automatic annotation (unreviewed entries).

Member: lipid-A-disaccharide synthase (EC 2.4.1.182). Genes: lpxB (SZ25_00178, A0A0F5MQ90)
  a lipid X + a UDP-2-N,3-O-bis[(3R)-3-hydroxyacyl]-alpha-D-glucosamine = a lipid A disaccharide + UDP + H(+) [RHEA:67828]
